A KEGG organism pathway
Organism: Qipengyuania flava (Prokaryotes > Bacteria > Alphaproteobacteria > Qipengyuania)
The steps and any description are KEGG's general ones. This genome's genes are matched to them by orthology.

[Reactions]
  2-Chloromaleylacetate => 2-Maleylacetate. 2-Chloromaleylacetate + NADH <=> 2-Maleylacetate + NAD+ + Cl- (R05355, EC 1.3.1.32). Catalysed by maleylacetate reductase: CHH26_10010.
  1,3,4,6-Tetrachloro-1,4-cyclohexadiene => 2,4,5-Trichloro-2,5-cyclohexadiene-1-ol. 1,3,4,6-Tetrachloro-1,4-cyclohexadiene + H2O <=> 2,4,5-Trichloro-2,5-cyclohexadiene-1-ol + Hydrochloric acid (R05369, EC 3.8.1.5). Catalysed by haloalkane dehalogenase: CHH26_08060.
  2,4,5-Trichloro-2,5-cyclohexadiene-1-ol => 2,5-Dichloro-2,5-cyclohexadiene-1,4-diol. 2,4,5-Trichloro-2,5-cyclohexadiene-1-ol + H2O <=> 2,5-Dichloro-2,5-cyclohexadiene-1,4-diol + Hydrochloric acid (R05370, EC 3.8.1.5). Catalysed by haloalkane dehalogenase: CHH26_08060.
  2,5-Dichloro-carboxymethylenebut-2-en-4-olide => 2,5-Dichloro-4-oxohex-2-enedioate. 2,5-Dichloro-carboxymethylenebut-2-en-4-olide + H2O <=> 2,5-Dichloro-4-oxohex-2-enedioate (R06835, EC 3.1.1.45). Catalysed by carboxymethylenebutenolidase: CHH26_02515, CHH26_01105.
  2,5-Dichloro-4-oxohex-2-enedioate => 2-Chloro-3-oxoadipate. 2,5-Dichloro-4-oxohex-2-enedioate + 2 NADH + 2 H+ <=> 2-Chloro-3-oxoadipate + Hydrochloric acid + 2 NAD+ (R06848, EC 1.3.1.32). Catalysed by maleylacetate reductase: CHH26_10010.
  Chloroacetic acid => Glycolate. Chloroacetic acid + H2O <=> Glycolate + Hydrochloric acid (R05287, EC 3.8.1.2). Catalysed by 2-haloacid dehalogenase: CHH26_03135.
  cis-2-Chloro-4-carboxymethylenebut-2-en-1,4-olide => 2-Chloromaleylacetate. cis-2-Chloro-4-carboxymethylenebut-2-en-1,4-olide + H2O <=> 2-Chloromaleylacetate (R05511, EC 3.1.1.45). Catalysed by carboxymethylenebutenolidase: CHH26_02515, CHH26_01105.
  trans-4-Carboxymethylenebut-2-en-4-olide => 2-Maleylacetate. trans-4-Carboxymethylenebut-2-en-4-olide + H2O <=> 2-Maleylacetate (R06838, EC 3.1.1.45). Catalysed by carboxymethylenebutenolidase: CHH26_02515, CHH26_01105.
  cis-4-Carboxymethylenebut-2-en-4-olide => 2-Maleylacetate. cis-4-Carboxymethylenebut-2-en-4-olide + H2O <=> 2-Maleylacetate (R03893, EC 3.1.1.45). Catalysed by carboxymethylenebutenolidase: CHH26_02515, CHH26_01105.
  Protoanemonin => cis-Acetylacrylate. Protoanemonin + H2O <=> cis-Acetylacrylate (R05510, EC 3.1.1.45). Catalysed by carboxymethylenebutenolidase: CHH26_02515, CHH26_01105.
  beta-1,2,3,4,5,6-Hexachlorocyclohexane => beta-2,3,4,5,6-Pentachlorocyclohexanol. beta-1,2,3,4,5,6-Hexachlorocyclohexane + H2O <=> beta-2,3,4,5,6-Pentachlorocyclohexanol + Hydrochloric acid (R07669, EC 3.8.1.5). Catalysed by haloalkane dehalogenase: CHH26_08060.
  beta-2,3,4,5,6-Pentachlorocyclohexanol => beta-2,3,5,6-Tetrachloro-1,4-cyclohexanediol. beta-2,3,4,5,6-Pentachlorocyclohexanol + H2O <=> beta-2,3,5,6-Tetrachloro-1,4-cyclohexanediol + Hydrochloric acid (R07670, EC 3.8.1.5). Catalysed by haloalkane dehalogenase: CHH26_08060.
  2,3,5-Trichlorodienelactone => 2,3,5-Trichloromaleylacetate. 2,3,5-Trichlorodienelactone + H2O <=> 2,3,5-Trichloromaleylacetate (R09136, EC 3.1.1.45). Catalysed by carboxymethylenebutenolidase: CHH26_02515, CHH26_01105.
  2,3,5-Trichloromaleylacetate => 2,4-Dichloro-3-oxoadipate. 2,3,5-Trichloromaleylacetate + 2 NADH + 2 H+ <=> 2,4-Dichloro-3-oxoadipate + 2 NAD+ + Hydrochloric acid (R09137, EC 1.3.1.32). Catalysed by maleylacetate reductase: CHH26_10010.
  2,3,5-Trichloromaleylacetate => 2,4-Dichloro-3-oxoadipate. 2,3,5-Trichloromaleylacetate + 2 NADPH + 2 H+ <=> 2,4-Dichloro-3-oxoadipate + 2 NADP+ + Hydrochloric acid (R09138, EC 1.3.1.32). Catalysed by maleylacetate reductase: CHH26_10010.

This pathway is Chlorocyclohexane and chlorobenzene degradation - Qipengyuania flava.
KEGG pathway efv00361
Class: Metabolism > Xenobiotics biodegradation and metabolism
